cinnamoyl-CoA biosynthesis

Organism: Theobroma cacao
Source: CocoaCyc enzyme list, placed on PMN pathways by enzyme name (computationally predicted pathway/genome database)

Identifier: PWY-6457
Synonyms: (E)-cinnamoyl-CoA biosynthesis; trans-cinnamoyl-coenzyme A biosynthesis; cinnamoyl-CoA biosynthesis
Pathway class: Aromatic Compound Biosynthesis; Cinnamate Biosynthesis
Linked pathways: salicylate -> volatile benzenoid biosynthesis I (ester formation); benzoyl-CoA -> volatile benzenoid biosynthesis I (ester formation)
Evidence in the reference record: experimental
References: PMID 12502351, 12082112, 12511484, 19896942

Summary (from the reference record of this pathway):
General Background (E)-cinnamoyl-CoA and the closely related compound, 4-coumaroyl-CoA are important precursors to a number of compound classes, including phenylpropanoids, flavonoids, and volatile benzenoids in plants and polyketides in plants and bacteria [PMID 12502351, 19258320]. Members of these classes can play many roles, for instance as defense, signaling, pigment, and aroma compounds. About This Pathway Both (E)-cinnamoyl-CoA and 4-coumaroyl-CoA are derived from trans-cinnamate produced from L-phenylalanine by the activity of a phenylalanine ammonia lysase (PAL). Their only structural difference is the presence of a hydroxyl group in the 4-position on the benzene ring. If the hydroxyl group is added directly to trans-cinnamate, then 4-coumaroyl-CoA can be made without a (E)-cinnamoyl-CoA intermediate (see phenylpropanoid biosynthesis, initial reactions and phenylpropanoid biosynthesis). However, as shown in this pathway, trans-cinnamate can be also be a direct substrate for a CoA ligase. In some cases, the (E)-cinnamoyl-CoA generated by this enzyme may be used directly in secondary metabolic pathways (e.g. benzoate biosynthesis I (CoA-dependent, β-oxidative), pinobanksin biosynthesis), however, it may also be used to produce 4-coumaroyl-CoA through a late hydroxylation (e.g. curcuminoid biosynthesis). Although PAL has been well-characterized in plants since its initial discovery in 1961 [PMID 14458851], it wasn't until much later than an enzyme believed to be responsible for catalyzing the second step in this pathway was first identified in bacteria [PMID 12502351]. In plants, the first step in this pathway is often rate limiting, for example, in the production of flavonoids. Therefore, expression levels and activity levels of PAL are often highly regulated and changes are induced by different stresses (rev. in [PMID 17612622], ex. in [PMID 16456646]).

Reactions in order:
1. L-phenylalanine => trans-cinnamate + ammonium (EC 4.3.1.25, 4.3.1.24; PHENYLALANINE-AMMONIA-LYASE-RXN)
   enzyme: phenylalanine ammonia-lyase, encoded by Thecc.10G076600, Thecc.09G343800, Thecc.05G062400
2. trans-cinnamate + coenzyme A + ATP => (E)-cinnamoyl-CoA + AMP + diphosphate (EC 6.2.1; RXN-2001)
   enzyme: cinnamate:CoA ligase, encoded by Thecc.04G059600

Genes (4): Thecc.10G076600, Thecc.09G343800, Thecc.05G062400, Thecc.04G059600
